Other types of O-glycan biosynthesis - Drosophila miranda
KEGG pathway dmn00514
Organism: Drosophila miranda (Eukaryotes > Animals > Insects > Diptera)
The steps and any description are KEGG's general ones. This genome's genes are matched to them by orthology.
Class: Metabolism > Glycan biosynthesis and metabolism

[Reactions]
- UDP-alpha-D-galactose + Procollagen 5-hydroxy-L-lysine <=> UDP + 5-(D-Galactosyloxy)-L-lysine-procollagen (R03380, EC 2.4.1.50). Catalysed by collagen beta-1,O-galactosyltransferase: 108161826.
- UDP-N-acetyl-D-galactosamine + [Protein]-L-serine <=> UDP + Tn antigen (R05907, EC 2.4.1.41). Catalysed by polypeptide N-acetylgalactosaminyltransferase: Pgant6 (108152575), 108157750, Pgant9 (108159611), Pgant1 (108160296), Pgant3 (108160320), Pgant35A (108161676), Pgant5 (108162223), 108163711, 108163712, Pgant7 (108163731), Pgant2 (108163930), 117190919.
- UDP-D-galactose + Tn antigen <=> UDP + Thomsen-Friedenreich antigen (R05908, EC 2.4.1.122). Catalysed by glycoprotein-N-acetylgalactosamine 3-beta-galactosyltransferase: 108150758, 108150761, 108150819, 108151381, C1GalTA (108163723), 108164137, 108164192, 108164221.
- Dolichyl phosphate D-mannose + [Protein]-L-serine <=> Dolichyl phosphate + G13027 (R07620, EC 2.4.1.109). Catalysed by dolichyl-phosphate-mannose-protein mannosyltransferase: rt (108152754), twisted (108164840).
- UDP-D-xylose + G13051 <=> UDP + G03532 (R09290, EC 2.4.2.42). Catalysed by UDP-D-xylose:beta-D-glucoside alpha-1,3-D-xylosyltransferase: shams (108156282).
- GDP-L-fucose + [Protein]-L-serine <=> GDP + G13052 (R09295, EC 2.4.1.221). Catalysed by peptide-O-fucosyltransferase: 108151459, 108159794, 117188203, 117191585.
- UDP-N-acetyl-D-glucosamine + G13052 <=> UDP + G13053 (R09296, EC 2.4.1.222). Catalysed by fringe: 108153338.
- UDP-N-acetyl-D-glucosamine + [Protein]-L-serine <=> UDP + G12573 (R09304, EC 2.4.1.255). Catalysed by protein O-GlcNAc transferase: 117188490, 117189932; EGF domain-specific O-GlcNAc transferase: Eogt (108163697).
- UDP-D-glucose + [Protein]-L-serine <=> UDP + G13051 (R09315, EC 2.4.1.376). Catalysed by EGF-domain serine glucosyl/xylosyltransferase: 108156655, rumi (108156657).
- UDP-D-glucose + G13052 <=> UDP + G10981 (R09316, EC 2.4.1.-). Catalysed by UDP-glucose:O-linked fucose beta-1,3-glucosyltransferase: 108163470.
- UDP-D-glucuronate + Thomsen-Friedenreich antigen <=> UDP + Glucuronylated core 1 glycans (linear) (R12482, EC 2.4.1.135). Catalysed by beta-1,3-glucuronyltransferase P: 108152786.
- UDP-D-xylose + G03532 <=> UDP + G10913 (R12637, EC 2.4.2.62). Catalysed by xylosyl alpha-1,3-xylosyltransferase: 108160957.

[Other genes on the map]
- 108161211: alpha-(1,3)-fucosyltransferase B-like [K09669; EC 2.4.1.221]
- 108163567: alpha-(1,3)-fucosyltransferase B-like [K09669; EC 2.4.1.221]
- 108163657: alpha-(1,3)-fucosyltransferase B-like [K09669; EC 2.4.1.221]
